# Lipid metabolism > lipid degradation > fatty acid degradation > alternative beta-oxidation > monofunctional enoyl-CoA hydratase

Organism: Eucalyptus grandis
Source: MapMan bin assignment (PLAZA 5.0)

Genes assigned to this bin (1):
- LOC104448895 (enoyl-CoA hydratase 2, peroxisomal)

Identifier: 5.7.3.3.1
Parent bin: Lipid metabolism > lipid degradation > fatty acid degradation > alternative beta-oxidation
